Organism: Populus trichocarpa. Proteins placed by automatic annotation (unreviewed entries).

Member: beta-ketoacyl-[acyl-carrier-protein] synthase III (EC 2.3.1.180). Genes: POPTR_001G120900 (A0A2K2BWD4)
  malonyl-[ACP] + acetyl-CoA + H(+) = 3-oxobutanoyl-[ACP] + CO2 + CoA [RHEA:12080]
Member: 3-oxoacyl-[acyl-carrier-protein] reductase (EC 1.1.1.100). Genes: POPTR_010G056100 (B9HTB3), POPTR_008G178700 (A0A2K1ZJ45)
  a (3R)-hydroxyacyl-[ACP] + NADP(+) = a 3-oxoacyl-[ACP] + NADPH + H(+) [RHEA:17397]
Member: very-long-chain 3-oxoacyl-CoA synthase (EC 2.3.1.199). Genes: A9PEC4, A9PF01, A9PFF4, POPTR_002G178000 (B9GRP8), POPTR_004G155600 (B9H0R8), POPTR_006G249200 (B9H9R8), POPTR_006G218000 (B9HCP2), POPTR_008G120300 (B9HJ26), POPTR_008G160000 (B9HKC7), POPTR_009G026800 (B9HPL4), POPTR_009G116700 (B9HRM7), POPTR_010G212600 (B9HTX8), POPTR_015G133700 (B9ICY9), POPTR_018G032200 (B9IKT4), POPTR_013G119800 (U5FSI6), POPTR_014G104300 (U5FSM2), POPTR_013G119600 (U5FT14), POPTR_010G079700 (U5FYG7), POPTR_010G080400 (U5G1E1), POPTR_010G080200 (U5G1R7), POPTR_001G211400 (U5GWH3), POPTR_010G079300 (U7E0F5), POPTR_019G082200v4 (A0A2K1WRW7), POPTR_014G196200 (A0A2K1XYG9), POPTR_013G120100 (A0A2K1Y4L2), POPTR_010G079400 (A0A2K1YQQ5), POPTR_010G080000 (A0A2K1YQQ8), POPTR_006G080400 (A0A2K1ZYQ9), POPTR_005G217000 (A0A2K2AKE2), POPTR_002G046100 (A0A2K2BDF4), POPTR_001G234500 (A0A2K2C2G9), POPTR_013G015100 (A0A3N7FV25)
  a very-long-chain acyl-CoA + malonyl-CoA + H(+) = a very-long-chain 3-oxoacyl-CoA + CO2 + CoA [RHEA:32727]
Member: very-long-chain (3R)-3-hydroxyacyl-CoA dehydratase (EC 4.2.1.134). Genes: A9P8V4, POPTR_001G235400 (B9GES5), POPTR_007G010900 (U5G510)
  a very-long-chain (3R)-3-hydroxyacyl-CoA = a very-long-chain (2E)-enoyl-CoA + H2O [RHEA:45812]
Other members. Genes: A9PBA1, POPTR_004G119000 (B9H0J2), POPTR_019G054400 (A0A2K1WQ12), POPTR_017G092500 (A0A2K1X5K1), POPTR_010G012600 (A0A2K1YM68), POPTR_010G079500 (A0A2K1YQQ2), POPTR_010G125300 (A0A2K1YT26), POPTR_007G010900 (A0A2K1ZMB0), POPTR_003G112150 (A0A3N7ENS4)

Pathway: fatty acid biosynthesis (lipid metabolism) in Populus trichocarpa.
